Path2Models BMID000000141105: Propanoate metabolism
Organism: Trichophyton verrucosum (strain HKI 0517)
19 reactions and 17 genes.
The model assigns no subsystems; reactions are grouped by the KEGG pathway of their KEGG reaction, so a group may be only a fragment of its pathway. Arrows are two-way because the pipeline did not curate directions.

1. Acetyl-CoA:acetyl-CoA C-acetyltransferase, EC 2.3.1.16, 2.3.1.9
   CoA + acetoacetyl-CoA(4-) ⇌ 2 acetyl-CoA(4-)  (intracellular)
   Genes: TRV_01072 or TRV_02543

2. 3-Oxopropanoate:NAD+ oxidoreductase (decarboxylating, CoA-acetylating), EC 1.2.1.-, 1.2.1.18, 1.2.1.27
   CoA + 3-oxopropanoate + NAD(+) ⇌ NADH(2-) + CO(2) + acetyl-CoA(4-)  (intracellular)
   Genes: TRV_01646

3. 3-Oxopropanoate:NADP+ oxidoreductase (decarboxylating, CoA-acetylating), EC 1.2.1.-, 1.2.1.18
   CO(2) + acetyl-CoA(4-) + NADPH ⇌ CoA + 3-oxopropanoate + NADP(+)  (intracellular)
   Genes: TRV_01646

4. beta-alanine:2-oxoglutarate aminotransferase, EC 2.6.1.19, 2.6.1.55
   3-oxopropanoate + L-glutamate ⇌ beta-alanine zwitterion + 2-oxoglutarate  (intracellular)
   Genes: TRV_04898

5. L-Alanine:3-oxopropanoate aminotransferase, EC 2.6.1.18
   3-oxopropanoate + L-alanine zwitterion ⇌ beta-alanine zwitterion + pyruvate  (intracellular)
   Genes: TRV_04898

6. 3-oxopropanoate:NADP+ oxidoreductase (CoA-malonylating), EC 1.2.1.-, 1.2.1.18, 1.2.1.75
   H(+) + malonyl-CoA(5-) + NADPH ⇌ CoA + 3-oxopropanoate + NADP(+)  (intracellular)
   Genes: TRV_01646

7. Acetyl-CoA:carbon-dioxide ligase (ADP-forming), EC 6.4.1.2
   H(+) + malonyl-CoA(5-) + ADP + phosphate ⇌ acetyl-CoA(4-) + ATP + bicarbonate  (intracellular)
   Genes: TRV_07116

8. (S)-Methylmalonate semialdehyde:NAD+ oxidoreductase (CoA-propanoylating), EC 1.2.1.27
   CoA + NAD(+) + (S)-methylmalonate semialdehyde ⇌ NADH(2-) + CO(2) + propionyl-CoA(4-)  (intracellular)
   Genes: TRV_01646

9. 3-Oxopropanoate:NAD+ oxidoreductase (decarboxylating, CoA-acetylating), EC 1.2.1.18
   H(+) + NADH(2-) + (R)-methylmalonyl-CoA(5-) ⇌ CoA + NAD(+) + (S)-methylmalonate semialdehyde  (intracellular)
   Genes: TRV_01646

10. Propionyladenylate:CoA propionyltransferase, EC 6.2.1.1, 6.2.1.17
   H(+) + AMP + propionyl-CoA(4-) ⇌ CoA + propanoyl-AMP(1-)  (intracellular)
   Genes: TRV_07270 or TRV_05075

11. ATP:propanoate adenylyltransferase, EC 2.8.3.1, 6.2.1.1, 6.2.1.17
   H(+) + ATP + propionate ⇌ diphosphate(3-) + propanoyl-AMP(1-)  (intracellular)
   Genes: TRV_07270 or TRV_05075

12. Propanoyl-CoA:(acceptor) 2,3-oxidoreductase, EC 1.3.8.7, 1.3.99.3
   Electron-transferring flavoprotein + propionyl-CoA(4-) ⇌ a reduced electron-transfer flavoprotein + acryloyl-CoA(4-)  (intracellular)
   Genes: TRV_04244 or TRV_04856

13. 3-Hydroxypropionyl-CoA hydro-lyase, EC 4.2.1.116, 4.2.1.17
   H2O + acryloyl-CoA(4-) ⇌ 3-hydroxypropanoyl-CoA(4-)  (intracellular)
   Genes: TRV_06208

14. R03158, EC 3.1.2.4
   H(+) + CoA + 3-hydroxypropanoate ⇌ 3-hydroxypropanoyl-CoA(4-) + H2O  (intracellular)
   Genes: TRV_02881

15. 2-Hydroxybutane-1,2,3-tricarboxylate hydro-lyase, EC 4.2.1.79
   (2R,3S)-2-methylcitrate ⇌ (Z)-but-2-ene-1,2,3-tricarboxylate + H2O  (intracellular)
   Genes: TRV_06963

16. ATP:propanoate phosphotransferase, EC 2.7.2.1, 2.7.2.15
   ATP + propionate ⇌ propanoyl phosphate + ADP  (intracellular)
   Genes: TRV_04296

17. 1-aminocyclopropane-1-carboxylate aminohydrolase (isomerizing), EC 3.5.99.7
   NH4(+) + 2-oxobutanoate ⇌ 1-aminocyclopropanecarboxylic acid zwitterion + H2O  (intracellular)
   Genes: TRV_04175

18. Succinate:CoA ligase (ADP-forming), EC 6.2.1.4, 6.2.1.5
   ADP + phosphate + succinyl-CoA(5-) ⇌ CoA + succinate(2-) + ATP  (intracellular)
   Genes: TRV_00293 or TRV_04876 or TRV_04944

19. Succinate:CoA ligase (GDP-forming), EC 6.2.1.4
   H(+) + CoA + succinate(2-) + GTP ⇌ GDP(2-) + phosphate + succinyl-CoA(5-)  (intracellular)
   Genes: TRV_00293 or TRV_04876 or TRV_04944

Genes: TRV_00293, TRV_04876, TRV_04944, TRV_01072, TRV_02543, TRV_01646, TRV_06208, TRV_02881, TRV_04898, TRV_07116, TRV_06963, TRV_07270, TRV_05075, TRV_04296, TRV_04244, TRV_04856, TRV_04175